L-kynurenine degradation in Glaciihabitans arcticus

Class: Amino-acid degradation. Proteins placed by automatic annotation (unreviewed entries).

Sub-pathway: L-alanine and anthranilate from L-kynurenine
Step 1 of 1: kynureninase (EC 3.7.1.3). Genes: EYE40_13005 (A0A4Q9GXA6)
  3-hydroxy-L-kynurenine + H2O = 3-hydroxyanthranilate + L-alanine + H(+) [RHEA:25143]
  L-kynurenine + H2O = anthranilate + L-alanine + H(+) [RHEA:16813]
